One subsystem of EMBL GEMs Oligotropha carboxidovorans OM5, a genome-scale metabolic model of Oligotropha carboxidovorans OM5: 3 reactions and 1 gene.
The model file names no subsystems; reactions are grouped by the subsystem or pathway that their identifiers have in BiGG, VMH, KEGG or MetaCyc, so a group may be only a fragment of its pathway.

reaction | equation | compartment | EC | gene rule | PMID
FMN reductase  NADPH dependent | FMN + H+ + NADPH → NADP+ + Flavin mononucleotide reduced | cytosol | - | - | -
Menaquinol oxidase  71 protons | 2 H+ [cytosol] + 0.5 O2 [cytosol] + Menaquinol 7 [cytosol] → H2O [cytosol] + 2 H+ [extracellular space] + Menaquinone 7 [cytosol] | several | - | - | -
NADH dehydrogenase  Menaquinone 7  no proton | H+ + NADH + Menaquinone 7 → NAD+ + Menaquinol 7 | cytosol | - | WP_012563900.1 | -

Subsystem: Membrane bioenergetics